Homologous recombination - Arenibacter algicola
KEGG pathway aalg03440
Organism: Arenibacter algicola (Prokaryotes > Bacteria > Bacteroidota > Arenibacter)
Genes are placed on KEGG's reference pathway by orthology. The organism may not use every step.
Class: Genetic Information Processing > Replication and repair

Genes:
- recJ (AREALGSMS7_01078): single-stranded-DNA-specific exonuclease RecJ [K07462; EC 3.1.-.-]
- AREALGSMS7_00594: single-stranded DNA-binding protein [K03111]
- AREALGSMS7_00907: single-stranded DNA-binding protein [K03111]
- AREALGSMS7_01135: single-stranded DNA-binding protein [K03111]
- AREALGSMS7_01818: single-stranded DNA-binding protein [K03111]
- AREALGSMS7_03496: single-stranded DNA-binding protein [K03111]
- AREALGSMS7_04041: single-stranded DNA-binding protein [K03111]
- AREALGSMS7_05018: single-stranded DNA-binding protein [K03111]
- recF (AREALGSMS7_02683): DNA replication and repair protein RecF [K03629]
- AREALGSMS7_01001: DNA repair protein RecO [K03584]
- recR (AREALGSMS7_04959): recombination protein RecR [K06187]
- recA (AREALGSMS7_01462): DNA recombination/repair protein RecA [K03553]
- polA (AREALGSMS7_02232): DNA polymerase I [K02335; EC 2.7.7.7]
- ruvA (AREALGSMS7_02285): Holliday junction ATP-dependent DNA helicase RuvA [K03550]
- AREALGSMS7_02281: Holliday junction ATP-dependent DNA helicase RuvB [K03551; EC 5.6.2.4]
- ruvC (AREALGSMS7_02149): crossover junction endodeoxyribonuclease RuvC [K01159; EC 3.1.21.10]
- AREALGSMS7_00584: putative DNA-binding domain protein [K03655; EC 5.6.2.4]
- AREALGSMS7_01328: putative DNA-binding domain protein [K03655; EC 5.6.2.4]
- recG (AREALGSMS7_03877): ATP-dependent DNA helicase RecG [K03655; EC 5.6.2.4]
- AREALGSMS7_01916: DNA polymerase III subunit alpha [K02337; EC 2.7.7.7]
- AREALGSMS7_03209: DNA polymerase III subunit alpha [K02337; EC 2.7.7.7]
- dnaN (AREALGSMS7_03306): DNA polymerase III subunit beta [K02338; EC 2.7.7.7]
- AREALGSMS7_02853: DNA polymerase III subunit tau [K02343; EC 2.7.7.7]
- AREALGSMS7_03892: DNA polymerase III subunit delta [K02340; EC 2.7.7.7]
- AREALGSMS7_01431: DNA polymerase III subunit gamma/tau [K02341; EC 2.7.7.7]
- AREALGSMS7_00162: excinuclease ABC subunit C [K02342; EC 2.7.7.7]
- AREALGSMS7_03185: excinuclease ABC subunit C [K02342; EC 2.7.7.7]
- polC (AREALGSMS7_03313): DNA polymerase III PolC-type [K02342; EC 2.7.7.7]
- AREALGSMS7_04639: excinuclease ABC subunit C [K02342; EC 2.7.7.7]
- AREALGSMS7_04957: DNA polymerase III subunit epsilon [K02342; EC 2.7.7.7]
- priA (AREALGSMS7_04709): primosomal protein N' [K04066; EC 5.6.2.4]
